# Polyamine metabolism > putrescine biosynthesis > plastidial/nuclear pathway

Organism: Vaccinium macrocarpon
Source: MapMan bin assignment (PLAZA 5.0)

Polyamine metabolism > putrescine biosynthesis > plastidial/nuclear pathway > agmatine iminohydrolase (1):
- vmacro17655

Polyamine metabolism > putrescine biosynthesis > plastidial/nuclear pathway > N-carbamoylputrescine amidohydrolase (1):
- vmacro14352

Identifier: 8.1.1
Parent bin: Polyamine metabolism > putrescine biosynthesis
Child terms with annotated genes: Polyamine metabolism > putrescine biosynthesis > plastidial/nuclear pathway > agmatine iminohydrolase (1); Polyamine metabolism > putrescine biosynthesis > plastidial/nuclear pathway > N-carbamoylputrescine amidohydrolase (1)
